# Protein homeostasis > autophagy > phagophore expansion > ATG12-ATG5-ATG16 conjugation system > ubiquitin-fold protein (ATG12)

Organism: Chlamydomonas reinhardtii
Source: MapMan bin assignment (PLAZA 5.0)

Genes assigned to this bin (1):
- CHLRE_12g557000v5 (uncharacterized protein)

Identifier: 19.3.3.3.1
Parent bin: Protein homeostasis > autophagy > phagophore expansion > ATG12-ATG5-ATG16 conjugation system
